Tryptophan metabolism - Alteromonas stellipolaris R10SW13
KEGG pathway aaw00380
Organism: Alteromonas stellipolaris R10SW13 (Prokaryotes > Bacteria > other Gammaproteobacteria > Alteromonas)
Derived from the reference map by orthology, which does not show that the pathway is active here.
Class: Metabolism > Amino acid metabolism

## Reactions
* L-Tryptophan => L-Formylkynurenine. L-Tryptophan + Oxygen <=> L-Formylkynurenine (R00678, EC 1.13.11.11). Catalysed by tryptophan 2,3-dioxygenase: AVL56_09790.
* 3-Hydroxyanthranilate => Cinnavalininate. 2 3-Hydroxyanthranilate + 4 Oxygen <=> Cinnavalininate + 2 Superoxide + 2 Hydrogen peroxide + 2 H+ (R02670, EC 1.11.1.21, 1.11.1.6). Catalysed by catalase: AVL56_12365, AVL56_17125; catalase-peroxidase: AVL56_16460, AVL56_16960.
* Indole-3-acetaldehyde => Indole-3-acetate. Indole-3-acetaldehyde + NAD+ + H2O <=> Indole-3-acetate + NADH + H+ (R02678, EC 1.2.1.3). Catalysed by aldehyde dehydrogenase (NAD+): AVL56_02395.
* (Indol-3-yl)acetamide => Indole-3-acetate. (Indol-3-yl)acetamide + H2O <=> Indole-3-acetate + Ammonia (R03096, EC 3.5.1.4). Catalysed by amidase: AVL56_07525, AVL56_19035.
* 2-Oxoadipate => Glutaryl-CoA. 2-Oxoadipate + CoA + NAD+ <=> Glutaryl-CoA + CO2 + NADH + H+ (R01933, EC 1.2.1.-). Catalysed by dihydrolipoyl dehydrogenase: AVL56_15165; 2-oxoglutarate dehydrogenase E2 component (dihydrolipoamide succinyltransferase): AVL56_10750.
* Crotonoyl-CoA => (S)-3-Hydroxybutanoyl-CoA. (S)-3-Hydroxybutanoyl-CoA <=> Crotonoyl-CoA + H2O (R03026, EC 4.2.1.17). Catalysed by 3-hydroxyacyl-CoA dehydrogenase / enoyl-CoA hydratase / 3-hydroxybutyryl-CoA epimerase: fadJ (AVL56_09195); 3-hydroxyacyl-CoA dehydrogenase / enoyl-CoA hydratase / 3-hydroxybutyryl-CoA epimerase / enoyl-CoA isomerase: fadB (AVL56_02695).
* (S)-3-Hydroxybutanoyl-CoA => Acetoacetyl-CoA. (S)-3-Hydroxybutanoyl-CoA + NAD+ <=> Acetoacetyl-CoA + NADH + H+ (R01975, EC 1.1.1.35). Catalysed by 3-hydroxyacyl-CoA dehydrogenase / enoyl-CoA hydratase / 3-hydroxybutyryl-CoA epimerase: fadJ; 3-hydroxyacyl-CoA dehydrogenase / enoyl-CoA hydratase / 3-hydroxybutyryl-CoA epimerase / enoyl-CoA isomerase: fadB.
* Acetoacetyl-CoA => Acetyl-CoA. 2 Acetyl-CoA <=> CoA + Acetoacetyl-CoA (R00238, EC 2.3.1.9). Catalysed by acetyl-CoA C-acetyltransferase: AVL56_07150.
* 5-Hydroxyindoleacetaldehyde => 5-Hydroxyindoleacetate. 5-Hydroxyindoleacetaldehyde + NAD+ + H2O <=> 5-Hydroxyindoleacetate + H+ + NADH (R04903, EC 1.2.1.3). Catalysed by aldehyde dehydrogenase (NAD+): AVL56_02395.
